Organism: Oryza sativa Japonica Group
Source: MapMan bin assignment (MapMan store resource 541)

Genes assigned to this bin (1):
- LOC4326319 (persulfide dioxygenase ETHE1 homolog, mitochondrial)

MapMan bin: Amino acid metabolism > amino acid degradation > cysteine > sulfur dioxygenase
Identifier: 4.6.6.2
Parent bin: Amino acid metabolism > amino acid degradation > cysteine
